L-lysine degradation via saccharopine pathway in Photobacterium chitinilyticum

Class: Amino-acid degradation. Proteins placed by automatic annotation (unreviewed entries).

Sub-pathway: glutaryl-CoA from L-lysine
Step 6 of 6: dihydrolipoyllysine-residue succinyltransferase (EC 2.3.1.61). Genes: odhB (EDI28_11600, A0A444JQ69)
  N(6)-[(R)-dihydrolipoyl]-L-lysyl-[protein] + succinyl-CoA = N(6)-[(R)-S(8)-succinyldihydrolipoyl]-L-lysyl-[protein] + CoA [RHEA:15213]
